MapMan bin: RNA processing > pre-mRNA splicing > spliceosome-associated non-snRNP MOS4-associated complex (MAC) > associated components > component Bud13
Species: Oryza alta
Database: MapMan bin assignment (PLAZA 5.0)
Identifier: 16.2.5.2.10
Parent bin: RNA processing > pre-mRNA splicing > spliceosome-associated non-snRNP MOS4-associated complex (MAC) > associated components

Genes assigned to this bin (2):
- GWHGAZTO046919
- GWHGAZTO093757
